Pathway: Pentose phosphate pathway - Yokenella regensburgei
KEGG pathway yre00030
Organism: Yokenella regensburgei (Prokaryotes > Bacteria > Enterobacteria > Yokenella)
Genes are placed on KEGG's reference pathway by orthology. The organism may not use every step.
Class: Metabolism > Carbohydrate metabolism

The pentose phosphate pathway is a process of glucose turnover that produces NADPH as reducing equivalents and pentoses as essential parts of nucleotides. There are two different phases in the pathway. One is irreversible oxidative phase in which glucose-6P is converted to ribulose-5P by oxidative decarboxylation, and NADPH is generated. The other is reversible non-oxidative phase in which phosphorylated sugars are interconverted to generate xylulose-5P, ribulose-5P, and ribose-5P. Phosphoribosyl pyrophosphate (PRPP) formed from ribose-5P is an activated compound used in the biosynthesis of histidine and purine/pyrimidine nucleotides. This pathway map also shows the Entner-Doudoroff pathway where 6-P-gluconate is dehydrated and then cleaved into pyruvate and glyceraldehyde-3P.

Pentose phosphate pathway (Pentose phosphate cycle) (module M00004, complete in this genome):
(1) beta-D-Glucose 6-phosphate => D-Glucono-1,5-lactone 6-phosphate. beta-D-Glucose 6-phosphate + NADP+ <=> D-Glucono-1,5-lactone 6-phosphate + NADPH + H+ (R02736, EC 1.1.1.363, 1.1.1.49). Catalysed by glucose-6-phosphate 1-dehydrogenase: zwf (HEC60_07895). Alternatively: beta-D-Glucose 6-phosphate + NAD+ <=> D-Glucono-1,5-lactone 6-phosphate + NADH + H+ (R10907, EC 1.1.1.363). Catalysed by glucose-6-phosphate 1-dehydrogenase: zwf.
(2) D-Glucono-1,5-lactone 6-phosphate => 6-Phospho-D-gluconate. D-Glucono-1,5-lactone 6-phosphate + H2O <=> 6-Phospho-D-gluconate (R02035, EC 3.1.1.31). Catalysed by 6-phosphogluconolactonase: pgl (HEC60_00935), HEC60_20175.
(3) 6-Phospho-D-gluconate => D-Ribulose 5-phosphate. 6-Phospho-D-gluconate + NADP+ <=> D-Ribulose 5-phosphate + CO2 + NADPH + H+ (R01528, EC 1.1.1.44). Catalysed by 6-phosphogluconate dehydrogenase: gndA (HEC60_09820). Alternatively: 6-Phospho-D-gluconate + NAD+ <=> D-Ribulose 5-phosphate + CO2 + NADH + H+ (R10221, EC 1.1.1.343). Catalysed by 6-phosphogluconate dehydrogenase: gndA.
(4) D-Ribulose 5-phosphate <=> D-Xylulose 5-phosphate (R01529, EC 5.1.3.1). Catalysed by ribulose-phosphate 3-epimerase: rpe (HEC60_16340).
(5) From the product of step 3: D-Ribulose 5-phosphate <=> D-Ribose 5-phosphate. D-Ribose 5-phosphate <=> D-Ribulose 5-phosphate (R01056, EC 5.3.1.6). Catalysed by ribose 5-phosphate isomerase A: rpiA (HEC60_14065).
(6) D-Ribose 5-phosphate + D-Xylulose 5-phosphate <=> Sedoheptulose 7-phosphate + D-Glyceraldehyde 3-phosphate. Sedoheptulose 7-phosphate + D-Glyceraldehyde 3-phosphate <=> D-Ribose 5-phosphate + D-Xylulose 5-phosphate (R01641, EC 2.2.1.1). Catalysed by transketolase: HEC60_10845, HEC60_10850, tkt (HEC60_11665), tkt (HEC60_14160).
(7) Sedoheptulose 7-phosphate + D-Glyceraldehyde 3-phosphate <=> D-Erythrose 4-phosphate + D-Fructose 6-phosphate (R08575, EC 2.2.1.2). Catalysed by transaldolase: tal (HEC60_21280).
(8) D-Erythrose 4-phosphate + D-Xylulose 5-phosphate <=> D-Fructose 6-phosphate + D-Glyceraldehyde 3-phosphate. D-Fructose 6-phosphate + D-Glyceraldehyde 3-phosphate <=> D-Erythrose 4-phosphate + D-Xylulose 5-phosphate (R01067, EC 2.2.1.1). Catalysed by transketolase: HEC60_10845, HEC60_10850, tkt.
(9) D-Fructose 6-phosphate <=> alpha-D-Glucose 6-phosphate. alpha-D-Glucose 6-phosphate <=> D-Fructose 6-phosphate (R13199, EC 5.3.1.9). Catalysed by glucose-6-phosphate isomerase: pgi (HEC60_19260); glucose-6-phosphate isomerase, archaeal: HEC60_21365, HEC60_21370.
(10) alpha-D-Glucose 6-phosphate <=> beta-D-Glucose 6-phosphate (R02739, EC 5.3.1.9). Catalysed by glucose-6-phosphate isomerase: pgi; glucose-6-phosphate isomerase, archaeal: HEC60_21365, HEC60_21370.

Entner-Doudoroff pathway, glucose-6P => glyceraldehyde-3P + pyruvate (module M00008, complete in this genome):
(1) beta-D-Glucose 6-phosphate => D-Glucono-1,5-lactone 6-phosphate. Reaction R02736 (zwf), as in step 1 of module M00004.
(2) D-Glucono-1,5-lactone 6-phosphate => 6-Phospho-D-gluconate. Reaction R02035 (pgl, HEC60_20175), as in step 2 of module M00004.
(3) 6-Phospho-D-gluconate => 2-Dehydro-3-deoxy-6-phospho-D-gluconate. 6-Phospho-D-gluconate <=> 2-Dehydro-3-deoxy-6-phospho-D-gluconate + H2O (R02036, EC 4.2.1.12). Catalysed by phosphogluconate dehydratase: edd (HEC60_07890).
(4) 2-Dehydro-3-deoxy-6-phospho-D-gluconate <=> D-Glyceraldehyde 3-phosphate + Pyruvate (R05605, EC 4.1.2.14). Catalysed by 2-dehydro-3-deoxyphosphogluconate aldolase / (4S)-4-hydroxy-2-oxoglutarate aldolase: HEC60_07885; 2-dehydro-3-deoxy-phosphogluconate aldolase: HEC60_20720.

Formaldehyde assimilation, ribulose monophosphate pathway (module M00345, partly present):
(1) D-Ribulose 5-phosphate + Formaldehyde <=> D-arabino-Hex-3-ulose 6-phosphate. Reaction R05338. No gene is listed for this step.
(2) D-arabino-Hex-3-ulose 6-phosphate <=> D-Fructose 6-phosphate. Reaction R05339. No gene is listed for this step.
(3) D-Fructose 6-phosphate => D-Fructose 1,6-bisphosphate. ATP + D-Fructose 6-phosphate <=> ADP + D-Fructose 1,6-bisphosphate (R00756, EC 2.7.1.11). Catalysed by 6-phosphofructokinase 1: pfkA (HEC60_18355); 6-phosphofructokinase 2: pfkB (HEC60_06985).
(4) D-Fructose 1,6-bisphosphate <=> D-Glyceraldehyde 3-phosphate. D-Fructose 1,6-bisphosphate <=> Glycerone phosphate + D-Glyceraldehyde 3-phosphate (R01068, EC 4.1.2.13). Catalysed by fructose-bisphosphate aldolase, class II: fbaA (HEC60_14145); fructose-bisphosphate aldolase, class I: fbaB (HEC60_10090).

Further reactions:
  D-Ribose 5-phosphate <=> 5-Phospho-alpha-D-ribose 1-diphosphate. ATP + D-Ribose 5-phosphate <=> AMP + 5-Phospho-alpha-D-ribose 1-diphosphate (R01049, EC 2.7.6.1). Catalysed by ribose-phosphate pyrophosphokinase: prs (HEC60_07215).
  2-Dehydro-3-deoxy-D-gluconate => 2-Dehydro-3-deoxy-6-phospho-D-gluconate. ATP + 2-Dehydro-3-deoxy-D-gluconate <=> ADP + 2-Dehydro-3-deoxy-6-phospho-D-gluconate (R01541, EC 2.7.1.45). Catalysed by 2-dehydro-3-deoxygluconokinase: HEC60_16915.
  D-Fructose 1,6-bisphosphate => D-Fructose 6-phosphate. D-Fructose 1,6-bisphosphate + H2O <=> D-Fructose 6-phosphate + Orthophosphate (R00762, EC 3.1.3.11). Catalysed by fructose-1,6-bisphosphatase II: glpX (HEC60_17510); fructose-1,6-bisphosphatase I: fbp (HEC60_20110).
  alpha-D-Glucose 6-phosphate <=> beta-D-Fructose 6-phosphate (R02740, EC 5.3.1.9). Catalysed by glucose-6-phosphate isomerase: pgi; glucose-6-phosphate isomerase, archaeal: HEC60_21365, HEC60_21370.
  D-Gluconic acid => 6-Phospho-D-gluconate. ATP + D-Gluconic acid <=> ADP + 6-Phospho-D-gluconate (R01737, EC 2.7.1.12). Catalysed by gluconokinase: gntK (HEC60_16555).
  D-Gluconic acid <=> 2-Keto-D-gluconic acid. D-Gluconic acid + NADP+ <=> 2-Keto-D-gluconic acid + NADPH + H+ (R01739, EC 1.1.1.215). Catalysed by glyoxylate/hydroxypyruvate/2-ketogluconate reductase: ghrB (HEC60_17085).
  D-Ribose <=> D-Ribose 5-phosphate. ATP + D-Ribose <=> ADP + D-Ribose 5-phosphate (R01051, EC 2.7.1.15). Catalysed by ribokinase: rbsK (HEC60_18050).
  alpha-D-Ribose 1-phosphate <=> D-Ribose 5-phosphate (R01057, EC 5.4.2.2, 5.4.2.7). Catalysed by phosphoglucomutase: pgm (HEC60_00630); phosphopentomutase: deoB (HEC60_21145).
  2-Deoxy-D-ribose 1-phosphate <=> 2-Deoxy-D-ribose 5-phosphate (R02749, EC 5.4.2.7). Catalysed by phosphopentomutase: deoB.
  2-Deoxy-D-ribose 5-phosphate <=> D-Glyceraldehyde 3-phosphate. 2-Deoxy-D-ribose 5-phosphate <=> D-Glyceraldehyde 3-phosphate + Acetaldehyde (R01066, EC 4.1.2.4). Catalysed by deoxyribose-phosphate aldolase: deoC (HEC60_21135).
  Deoxyribose <=> 2-Deoxy-D-ribose 5-phosphate. 2-Deoxy-D-ribose 5-phosphate + ADP <=> Deoxyribose + ATP (R02750, EC 2.7.1.15). Catalysed by ribokinase: rbsK.
  D-Glucose => D-Glucono-1,5-lactone. D-Glucose + Ubiquinone <=> D-Glucono-1,5-lactone + Ubiquinol (R06620, EC 1.1.5.2). Catalysed by quinoprotein glucose dehydrogenase: HEC60_21815.
  D-Ribose 1,5-bisphosphate => 5-Phospho-alpha-D-ribose 1-diphosphate. D-Ribose 1,5-bisphosphate + ATP <=> 5-Phospho-alpha-D-ribose 1-diphosphate + ADP (R06836, EC 2.7.4.23). Catalysed by ribose 1,5-bisphosphokinase: phnN (HEC60_19535).
  2-Amino-2-deoxy-D-gluconate => D-Glucosaminate-6-phosphate. 2-Amino-2-deoxy-D-gluconate + Protein N(pi)-phospho-L-histidine <=> D-Glucosaminate-6-phosphate + Protein histidine (R10407, EC 2.7.1.203). Catalysed by D-glucosaminate PTS system EIIA component: HEC60_20745; D-glucosaminate PTS system EIIB component: HEC60_20740; D-glucosaminate PTS system EIIC component: HEC60_20735; D-glucosaminate PTS system EIID component: HEC60_20730.
  D-Glucosaminate-6-phosphate => 2-Dehydro-3-deoxy-6-phospho-D-gluconate. D-Glucosaminate-6-phosphate <=> 2-Dehydro-3-deoxy-6-phospho-D-gluconate + Ammonia (R10408, EC 4.3.1.29). Catalysed by D-glucosaminate-6-phosphate ammonia-lyase: HEC60_20725.

Modules complete in this genome:
  Glucuronate degradation, glucuronate => pyruvate + glyceraldehyde-3P (M00061)
  Pentose phosphate pathway (Pentose phosphate cycle) (M00004)
  PRPP biosynthesis, ribose-5P => PRPP (M00005)
  Pentose phosphate pathway, oxidative phase, glucose-6P => ribulose-5P (M00006)
  Pentose phosphate pathway, non-oxidative phase, fructose-6P => ribose-5P (M00007)
  Entner-Doudoroff pathway, glucose-6P => glyceraldehyde-3P + pyruvate (M00008)
  Galacturonate degradation, bacteria, galacturonate => pyruvate + glyceraldehyde-3P (M00631)
